Urate degradation in Tuber borchii

Class: Purine metabolism. Proteins placed by automatic annotation (unreviewed entries).

Sub-pathway: (S)-allantoin from urate
Step 1 of 3: factor independent urate hydroxylase (EC 1.7.3.3). Genes: B9Z19DRAFT_1063580 (A0A2T6ZXX1)
  urate + O2 + H2O = 5-hydroxyisourate + H2O2 [RHEA:21368]
